A KEGG organism pathway
Organism: Acinetobacter wuhouensis (Prokaryotes > Bacteria > other Gammaproteobacteria > Acinetobacter)
Derived from the reference map by orthology, which does not show that the pathway is active here.

## Reactions
* 2-Fluorobenzoate => 2-Fluorocyclohexadiene-cis,cis-1,2-diol-1-carboxylate. 2-Fluorobenzoate + NADH + H+ + Oxygen <=> 2-Fluorocyclohexadiene-cis,cis-1,2-diol-1-carboxylate + NAD+ (R08100, EC 1.14.12.10). Catalysed by benzoate/toluate 1,2-dioxygenase subunit alpha: benA (BEN71_06065); benzoate/toluate 1,2-dioxygenase subunit beta: benB (BEN71_06060); benzoate/toluate 1,2-dioxygenase reductase component: BEN71_06055.
* 2-Fluorobenzoate => 6-Fluorocyclohexadiene-cis,cis-1,2-diol-1-carboxylate. 2-Fluorobenzoate + NADH + H+ + Oxygen <=> 6-Fluorocyclohexadiene-cis,cis-1,2-diol-1-carboxylate + NAD+ (R08101, EC 1.14.12.10). Catalysed by benzoate/toluate 1,2-dioxygenase subunit alpha: benA; benzoate/toluate 1,2-dioxygenase subunit beta: benB; benzoate/toluate 1,2-dioxygenase reductase component: BEN71_06055.
* 3-Fluorocatechol => 2-Fluoro-cis,cis-muconate. 3-Fluorocatechol + Oxygen <=> 2-Fluoro-cis,cis-muconate (R08114, EC 1.13.11.1). Catalysed by catechol 1,2-dioxygenase: catA (BEN71_06025).
* 4-Fluorocatechol => 3-Fluoro-cis,cis-muconate. 4-Fluorocatechol + Oxygen <=> 3-Fluoro-cis,cis-muconate (R08115, EC 1.13.11.1). Catalysed by catechol 1,2-dioxygenase: catA.
* 3-Fluoro-cis,cis-muconate <=> 4-Fluoromuconolactone (R08116, EC 5.5.1.1). Catalysed by muconate cycloisomerase: BEN71_06005.
* 3-Fluorobenzoate => 3-Fluorocyclohexadiene-cis,cis-1,2-diol-1-carboxylate. 3-Fluorobenzoate + NADH + Oxygen + H+ <=> 3-Fluorocyclohexadiene-cis,cis-1,2-diol-1-carboxylate + NAD+ (R08108, EC 1.14.12.10). Catalysed by benzoate/toluate 1,2-dioxygenase subunit alpha: benA; benzoate/toluate 1,2-dioxygenase subunit beta: benB; benzoate/toluate 1,2-dioxygenase reductase component: BEN71_06055.
* 3-Fluorocyclohexadiene-cis,cis-1,2-diol-1-carboxylate => 3-Fluorocatechol. 3-Fluorocyclohexadiene-cis,cis-1,2-diol-1-carboxylate + NAD+ <=> 3-Fluorocatechol + NADH + CO2 + H+ (R08111, EC 1.3.1.25). Catalysed by dihydroxycyclohexadiene carboxylate dehydrogenase: BEN71_06045.
* 3-Fluorobenzoate => 5-Fluorocyclohexadiene-cis,cis-1,2-diol-1-carboxylate. 3-Fluorobenzoate + NADH + H+ + Oxygen <=> 5-Fluorocyclohexadiene-cis,cis-1,2-diol-1-carboxylate + NAD+ (R08109, EC 1.14.12.10). Catalysed by benzoate/toluate 1,2-dioxygenase subunit alpha: benA; benzoate/toluate 1,2-dioxygenase subunit beta: benB; benzoate/toluate 1,2-dioxygenase reductase component: BEN71_06055.
* 5-Fluorocyclohexadiene-cis,cis-1,2-diol-1-carboxylate => 4-Fluorocatechol. 5-Fluorocyclohexadiene-cis,cis-1,2-diol-1-carboxylate + NAD+ <=> 4-Fluorocatechol + NADH + CO2 + H+ (R08112, EC 1.3.1.25). Catalysed by dihydroxycyclohexadiene carboxylate dehydrogenase: BEN71_06045.
* 4-Fluorobenzoate => 4-Fluorocyclohexadiene-cis,cis-1,2-diol-1-carboxylate. 4-Fluorobenzoate + NADH + H+ + Oxygen <=> 4-Fluorocyclohexadiene-cis,cis-1,2-diol-1-carboxylate + NAD+ (R08110, EC 1.14.12.10). Catalysed by benzoate/toluate 1,2-dioxygenase subunit alpha: benA; benzoate/toluate 1,2-dioxygenase subunit beta: benB; benzoate/toluate 1,2-dioxygenase reductase component: BEN71_06055.
* 4-Fluorocyclohexadiene-cis,cis-1,2-diol-1-carboxylate => 4-Fluorocatechol. 4-Fluorocyclohexadiene-cis,cis-1,2-diol-1-carboxylate + NAD+ <=> 4-Fluorocatechol + NADH + CO2 + H+ (R08113, EC 1.3.1.25). Catalysed by dihydroxycyclohexadiene carboxylate dehydrogenase: BEN71_06045.

This pathway is Fluorobenzoate degradation - Acinetobacter wuhouensis.
KEGG pathway awu00364
Class: Metabolism > Xenobiotics biodegradation and metabolism
